ERO1A: predicted functional interactions
Reactome functional interaction network. Organism: Homo sapiens.

- ERO1A has a predicted functional interaction (classifier score) with CBS (0.91), ERP44 (0.91), HSPA5 (0.89), HSPBP1 (0.91), PDIA3 (0.94), PDIA4 (0.94).